Organism: Microbacterium trichothecenolyticum. Proteins placed by automatic annotation (unreviewed entries).

Sub-pathway: 5-aminolevulinate from L-glutamyl-tRNA(Glu)
Step 1 of 2: glutamyl-tRNA reductase (EC 1.2.1.70). Genes: hemA (RS82_02612, A0A0M2H699)
  (S)-4-amino-5-oxopentanoate + tRNA(Glu) + NADP(+) = L-glutamyl-tRNA(Glu) + NADPH + H(+) [RHEA:12344]
Step 2 of 2: glutamate-1-semialdehyde 2,1-aminomutase (EC 5.4.3.8). Genes: hemL (RS82_02618, A0A0M2H6Q5)
  (S)-4-amino-5-oxopentanoate = 5-aminolevulinate [RHEA:14265]

Sub-pathway: coproporphyrinogen-III from 5-aminolevulinate
Step 1 of 4: porphobilinogen synthase (EC 4.2.1.24). Genes: hemB (RS82_02617, A0A0M2H6A4)
  2 5-aminolevulinate = porphobilinogen + 2 H2O + H(+) [RHEA:24064]

Not placed at a step:
Other members. Genes: hemE (RS82_02613, A0A0M2H6Q1)

Pathway: protoporphyrin-IX biosynthesis (porphyrin-containing compound metabolism) in Microbacterium trichothecenolyticum.
